Transport reactions in Physeter macrocephalus (part 13 of 19)
Subsystem of 9755 (GEMsforTrophicLevels), a genome-scale metabolic model of Physeter macrocephalus. It holds 4143 reactions and 602 genes.

- benzoate [cytosol] ⇌ benzoate [endoplasmic reticulum]. Benzene Transporter, Endoplasmic Reticulum, no gene assigned.
- benzoate [cytosol] ⇌ benzoate [mitochondria]. Intracellular Transport of Benzoate, no gene assigned.
- CDP-diacylglycerol-LD-PI pool [cytosol] ⇌ CDP-diacylglycerol-LD-PI pool [mitochondria]. Intracellular Transport (EC 1.1.1.197), no gene assigned.
- (7Z,10Z,13Z,16Z,19Z)-docosapentaenoyl-CoA [cytosol] ⇌ (7Z,10Z,13Z,16Z,19Z)-docosapentaenoyl-CoA [peroxisome]. Fatty Acid Intracellular Transport, no gene assigned.
- CO2 [nucleus] ⇌ CO2 [cytosol]. CO2 Nuclear Transport via Diffusion, no gene assigned.
- ceramide-1P pool [cytosol] ⇌ ceramide-1P pool [extracellular]. Crmp Hs Transport (EC 2.7.7.15), no gene assigned. PMID 15585321.
- 4,8-dimethylnonanoylcarnitine [peroxisome] ⇌ 4,8-dimethylnonanoylcarnitine [mitochondria]. Carnitine Transport Peroxisome to Mitochondria, no gene assigned. PMID 12814641, 15464416.
- 1,2-diacylglycerol-LD-TAG pool [endoplasmic reticulum] → 1,2-diacylglycerol-LD-TAG pool [cytosol]. Transport of Diacylglycerol, Endoplasmatic Reticulum (EC 3.5.4.4), no gene assigned.
- dihydrofolate [cytosol] ⇌ dihydrofolate [mitochondria]. Dihydrofolate Reversible Mitochondrial Transport (EC 2.8.2.2), no gene assigned. PMID 11375437.
- farnesyl-PP [peroxisome] ⇌ farnesyl-PP [cytosol]. Lipid, Flip-Flop Intracellular Transport (EC 6.3.2.17), no gene assigned. PMID 12840657.
- farnesyl-PP [cytosol] ⇌ farnesyl-PP [endoplasmic reticulum]. Transport of Farnesyl Diphosphate into the Endoplasmic Reticulum, no gene assigned.
- farnesyl-PP [peroxisome] ⇌ farnesyl-PP [endoplasmic reticulum]. Lipid, Flip-Flop Intracellular Transport (EC 6.3.2.17), no gene assigned. PMID 12121718, 12840657, 14713247.
- Ley Glycolipid [extracellular] ⇌ Ley Glycolipid [cytosol]. Blood Group Intracellular Transport, no gene assigned.
- Ley Glycolipid [Golgi apparatus] ⇌ Ley Glycolipid [cytosol]. Blood Group Intracellular Transport, no gene assigned.
- Leb Glycolipid [extracellular] ⇌ Leb Glycolipid [cytosol]. Blood Group Intracellular Transport, no gene assigned.
- Leb Glycolipid [Golgi apparatus] ⇌ Leb Glycolipid [cytosol]. Blood Group Intracellular Transport (EC 3.2.1.51), no gene assigned.
- Galactosyl Glucosyl Ceramide [cytosol] ⇌ Galactosyl Glucosyl Ceramide [Golgi apparatus]. Transport of Galactosyl Glucosyl Ceramide (EC 3.2.1.23), no gene assigned.
- Galactosyl Glucosyl Ceramide [cytosol] ⇌ Galactosyl Glucosyl Ceramide [lysosome]. Transport of Galactosyl Glucosyl Ceramide (EC 3.2.1.23), no gene assigned.
- GDP [cytosol] ⇌ GDP [Golgi apparatus]. Transport of Guanosine-5'-Diphosphate (EC 2.1.2.10), no gene assigned.
- (S)-Glycerate [cytosol] → (S)-Glycerate [extracellular]. Secretion of L-Glycerate (EC 1.2.3.5), no gene assigned. PMID 9604805.
- (2E)-hexadecenoyl-CoA [cytosol] ⇌ (2E)-hexadecenoyl-CoA [peroxisome]. Transport of Trans-Hexadec-2-Enoyl Coenzyme A, no gene assigned.
- ATP [cytosol] + H2O [cytosol] + K+ [extracellular] → ADP [cytosol] + H+ [extracellular] + K+ [cytosol] + Pi [cytosol]. H+/K+ Gastric/Non-Gastric P-ATPase And ABC ATPase (EC 3.6.3.10), encoded by ATP4B and ATP4A. PMID 2160952, 7900835.
- HMG-CoA [cytosol] ⇌ HMG-CoA [peroxisome]. Hydroxymethylglutaryl Coenzyme A Reversible Peroxisomal Transport, no gene assigned. PMID 14713247.
- 4-hydroxyretinoic acid [cytosol] ⇌ 4-hydroxyretinoic acid [nucleus]. 4-Hydroxyretinoic Acid Transport, Nuclear, no gene assigned. PMID 1503811.
- H+ [cytosol] ⇌ H+ [endoplasmic reticulum]. H Transporter, Endoplasmic Reticulum, no gene assigned.
- H+ [cytosol] ⇌ H+ [peroxisome]. H Transporter, Peroxisome, no gene assigned.
- isopentenyl-pPP [endoplasmic reticulum] ⇌ isopentenyl-pPP [cytosol]. Isopentenyl Diphosphate Transport, Endoplasmatic Reticulum (EC 5.3.3.2), no gene assigned. PMID 11111079.
- isopentenyl-pPP [cytosol] ⇌ isopentenyl-pPP [peroxisome]. HMR_3948, no gene assigned.
- lactose [Golgi apparatus] → lactose [extracellular]. Lactose Transport from Golgi to Extracellular (Via Vesicle) (EC 1.14.13.9), no gene assigned.
- ATP [cytosol] + H2O [cytosol] + lipoic acid [extracellular] + Na+ [extracellular] → ADP [cytosol] + H+ [cytosol] + lipoic acid [cytosol] + Na+ [cytosol] + Pi [cytosol]. Transport of Lipoate  via Sodium Symport, encoded by LOC102976226. PMID 10329687, 10334869, 12646417, 15561972, 9516450.
- 2-lysolecithin pool [extracellular] ⇌ 2-lysolecithin pool [cytosol]. Lysophosphatidylcholine Transport, no gene assigned. PMID 9430701.
- 1-acylglycerol-3P pool [extracellular] ⇌ 1-acylglycerol-3P pool [cytosol]. Monoacylglycerol 2 Transport (EC 1.2.1.5), no gene assigned. PMID 10344773.
- Na+ [extracellular] ⇌ Na+ [cytosol]. Sodium Transport (Uniport), encoded by SLC5A1 or SLC5A5. PMID 10893432, 11024018, 11034615, 12679487, 12748858, 1372904, 15546855, 2490366, 7537337, 7789985, 8063771, 8559252, 8806637, 9341168.
- Na+ [cytosol] + NH4+ [extracellular] ⇌ Na+ [extracellular] + NH4+ [cytosol]. Sodium/Ammonium Proton Antiporter, encoded by SLC9A3 or SLC9A2 or SLC9A1. PMID 10444453, 12845533, 2536298, 2581505, 7631746, 8199403, 8595899.
- H+ [extracellular] + NH4+ [cytosol] ⇌ H+ [cytosol] + NH4+ [extracellular]. Transport of Ammonium ion via Proton Antiport (EC 2.7.4.6), encoded by RHAG or RHBG. PMID 10444453, 11024028, 12920597, 1417776, 14966114, 15284342, 8595899.
- NH4+ [cytosol] ⇌ NH4+ [nucleus]. Transport of Ammonium ion, Nuclear, no gene assigned.
- NH4+ [cytosol] ⇌ NH4+ [peroxisome]. Transport of Ammonium ion, Peroxisomal (EC 2.7.4.6), no gene assigned.
- octanoyl-CoA [cytosol] ⇌ octanoyl-CoA [peroxisome]. Fatty Acid Intracellular Transport, no gene assigned.
- 4-oxo-13-cis-retinoate [cytosol] ⇌ 4-oxo-13-cis-retinoate [nucleus]. 4-Oxo-Retinoic Acid Transport, Nuclear, no gene assigned. PMID 1503811.
- 13-cis-oxo-retinoate [cytosol] ⇌ 13-cis-oxo-retinoate [nucleus]. 13-Cis-4-Oxo-Retinoic Acid Transport, Nuclear, no gene assigned. PMID 1503811.
- oxalate [peroxisome] → oxalate [cytosol]. Oxalate Transport Out of Peroxisome (EC 4.1.1.23), no gene assigned. PMID 15240345.
- phosphatidate-LD-TAG pool [cytosol] ⇌ phosphatidate-LD-TAG pool [endoplasmic reticulum]. Phosphatidate Scramblase, no gene assigned. PMID 10856717.
- phosphatidate-LD-TAG pool [cytosol] ⇌ phosphatidate-LD-TAG pool [Golgi apparatus]. Phosphatidate Scramblase, no gene assigned. PMID 10856717.
- phosphatidate-LD-TAG pool [cytosol] ⇌ phosphatidate-LD-TAG pool [nucleus]. Phosphatidate Transport, Nuclear, no gene assigned.
- ATP [cytosol] + H2O [cytosol] + PC-LD pool [mitochondria] → ADP [cytosol] + H+ [cytosol] + PC-LD pool [cytosol] + Pi [cytosol]. Phosphatidylcholine Flippase (EC 3.6.3.1), encoded by ATP10A. PMID 10856717, 11353404.
- ATP [cytosol] + H2O [cytosol] + PC-LD pool [cytosol] → ADP [cytosol] + H+ [cytosol] + PC-LD pool [extracellular] + Pi [cytosol]. HMR_0476, encoded by LOC102983763 or ABCA1. PMID 16858612.
- PC-LD pool [cytosol] ⇌ PC-LD pool [Golgi apparatus]. HMR_0734, no gene assigned.
- PC-LD pool [cytosol] → PC-LD pool [extracellular]. Transport of Phosphatidylcholine, no gene assigned.
- PC-LD pool [cytosol] ⇌ PC-LD pool [nucleus]. Phosphatidylcholine Scramblase, no gene assigned.
- Phytanate [extracellular] ⇌ Phytanate [cytosol]. Fatty Acid Transport via Diffusion (EC 1.14.99.1), no gene assigned.
- Pi [endoplasmic reticulum] ⇌ Pi [cytosol]. Phosphate Transport, Endoplasmic Reticulum, encoded by SLC37A4. PMID 11879177.
- Pi [cytosol] ⇌ Pi [peroxisome]. Phosphate Transporter, Peroxisome (EC 2.4.1.198), no gene assigned.
- 2(S)-pristanal [peroxisome] ⇌ 2(S)-pristanal [cytosol]. Transport of Pristanal, Peroxisomal, no gene assigned.
- pristanic acid [peroxisome] ⇌ pristanic acid [cytosol]. Transport of Pristanic Acid, Peroxisomal (EC 1.13.11.27), no gene assigned.
- ATP [cytosol] + H2O [cytosol] + pristanic acid [cytosol] → ADP [cytosol] + H+ [cytosol] + Pi [cytosol] + pristanic acid [extracellular]. Transport (ATP-Dependent) into Extracellular Space, no gene assigned. PMID 9831619, 5555776, 23104810.
- pyridoxamine-phosphate [cytosol] ⇌ pyridoxamine-phosphate [mitochondria]. Pyridoxamine 5'-Phosphate Transport via Diffusion, Mitochondrial, no gene assigned. PMID 6263901, 7174673.
- pyridoxal-phosphate [cytosol] ⇌ pyridoxal-phosphate [mitochondria]. Pyridoxal 5'-Phosphate Transport via Diffusion, Mitochondrial, no gene assigned. PMID 6263901, 7174673.
- 13-cis-retinoate [cytosol] ⇌ 13-cis-retinoate [nucleus]. 13-Cis-Retinoic Acid Transport, Nuclear (EC 2.4.2.2), no gene assigned. PMID 1503811.
- retinyl-ester [cytosol] → retinyl-ester [extracellular]. Fatty Acid Retinol Efflux, no gene assigned. PMID 1503811.
- Fatty Acid 9-Cis-Retinol [cytosol] → Fatty Acid 9-Cis-Retinol [extracellular]. Fatty Acid Retinol Efflux (9-Cis), no gene assigned. PMID 1503811.
- 4,8-Dimethylnonanoyl Coenzyme A [cytosol] ⇌ 4,8-Dimethylnonanoyl Coenzyme A [peroxisome]. Sterol Carrier Protein 2 (EC 1.5.1.10), encoded by SCP2. PMID 1703300.
- Protein-Linked Serine Or Threonine Residue (O-Glycosylation Site) [Golgi apparatus] ⇌ Protein-Linked Serine Or Threonine Residue (O-Glycosylation Site) [lysosome]. Ser/Thr Transport (from Golgi to Lysosome), no gene assigned. PMID 10811962, 11161786.
- 2 H2O [mitochondria] + thiamin-PP [cytosol] → 2 H2O [cytosol] + thiamin-PP [mitochondria]. Thiamine Diphosphate Transport in via Anion Antiport, Mitochondria, no gene assigned. PMID 12014993.
- 3 H2O [extracellular] + thiamin-PPP [cytosol] → 3 H2O [cytosol] + thiamin-PPP [extracellular]. Thiamine Triphosphate Transport in via Anion Antiport, encoded by SLC19A1. PMID 10542220, 14770311.
- (5Z,8Z,11Z,14Z,17Z)-eicosapentaenoyl-CoA [cytosol] ⇌ (5Z,8Z,11Z,14Z,17Z)-eicosapentaenoyl-CoA [peroxisome]. Fatty Acid Intracellular Transport, no gene assigned.
- 26-hydroxycholesterol [endoplasmic reticulum] ⇌ 26-hydroxycholesterol [mitochondria]. 27 Hydroxy Cholesterol Transport, no gene assigned.
- 26-hydroxycholesterol [mitochondria] ⇌ 26-hydroxycholesterol [cytosol]. Transport of 26-Hydroxycholesterol, Intracellular, no gene assigned.
- 26-hydroxycholesterol [cytosol] → 26-hydroxycholesterol [extracellular]. Transport of 26-Hydroxycholesterol, Extracellular Space, within Lipoproteins, no gene assigned. PMID 10998465.
- 5beta-cholestane-3alpha,7alpha-diol [cytosol] ⇌ 5beta-cholestane-3alpha,7alpha-diol [endoplasmic reticulum]. Lipid, Flip-Flop Intracellular Transport, no gene assigned. PMID 12840657.
- 7alpha,12alpha-dihydroxycholest-4-en-3-one [mitochondria] ⇌ 7alpha,12alpha-dihydroxycholest-4-en-3-one [endoplasmic reticulum]. Lipid, Flip-Flop Intracellular Transport, no gene assigned. PMID 12840657.
- 7alpha,12alpha-dihydroxycholest-4-en-3-one [endoplasmic reticulum] + ATP [endoplasmic reticulum] + H2O [endoplasmic reticulum] → 7alpha,12alpha-dihydroxycholest-4-en-3-one [cytosol] + ADP [endoplasmic reticulum] + H+ [endoplasmic reticulum] + Pi [endoplasmic reticulum]. HMR_1592, no gene assigned. PMID 12543708.
- 7alpha,12alpha-dihydroxycholest-4-en-3-one [cytosol] ⇌ 7alpha,12alpha-dihydroxycholest-4-en-3-one [endoplasmic reticulum]. HMR_1593, no gene assigned. PMID 12543708.
- 7alpha,12alpha-dihydroxycholest-4-en-3-one [cytosol] + ATP [cytosol] + H2O [cytosol] → ADP [cytosol] + H+ [cytosol] + Pi [cytosol] + 7alpha,12alpha-dihydroxycholest-4-en-3-one [extracellular]. Transport of 7Alpha, 12Alpha-Dihydroxycholest-4-En-3-One, Active Transport, encoded by ABCB11 or ENSPCTG00005009733 or ABCC3. PMID 19498215.
- Cholesterol Ester [extracellular] ⇌ Cholesterol Ester [cytosol]. Cholesterol Ester Transporter, no gene assigned. PMID 12840657.
- cholest-5-ene-3beta,7alpha,24(S)-triol [endoplasmic reticulum] ⇌ cholest-5-ene-3beta,7alpha,24(S)-triol [cytosol]. 24 Trihydroxy Cholesterol Transport (EC 6.2.1.7), no gene assigned.
- cholest-5-ene-3beta,7alpha,24(S)-triol [cytosol] ⇌ cholest-5-ene-3beta,7alpha,24(S)-triol [extracellular]. 24 Trihydroxy Cholesterol Transport (EC 6.2.1.7), no gene assigned.
- cholest-5-ene-3beta,7alpha,25-triol [endoplasmic reticulum] ⇌ cholest-5-ene-3beta,7alpha,25-triol [cytosol]. 25 Trihydroxy Cholesterol Transport (EC 6.2.1.7), no gene assigned.
- cholest-5-ene-3beta,7alpha,25-triol [cytosol] ⇌ cholest-5-ene-3beta,7alpha,25-triol [extracellular]. 25 Trihydroxy Cholesterol Transport (EC 6.2.1.7), no gene assigned.
- cholest-5-ene-3beta,7alpha,27-triol [endoplasmic reticulum] ⇌ cholest-5-ene-3beta,7alpha,27-triol [cytosol]. 27 Trihydroxy Cholesterol Transport, no gene assigned.
- cholest-5-ene-3beta,7alpha,27-triol [cytosol] ⇌ cholest-5-ene-3beta,7alpha,27-triol [extracellular]. 27 Trihydroxy Cholesterol Transport, no gene assigned.
- arachidonate [lysosome] → arachidonate [endoplasmic reticulum]. Transport Reaction, no gene assigned. PMID 11023036, 12739169, 12856180, 12883891, 1554704, 18021224, 4553030, 793184, 8725559, 8781017.
- palmitate [lysosome] → palmitate [endoplasmic reticulum]. Transport Reaction, no gene assigned. PMID 11023036, 12739169, 12856180, 12883891, 1554704, 18021224, 4553030, 793184, 8725559, 8781017.
- stearidonic acid [lysosome] → stearidonic acid [endoplasmic reticulum]. Solute Carrier Family 27 (Fatty Acid Transporter), Member 5 Tcdb:4.C.1.1.5 Tcdb:4.C.1.1.8, encoded by ENSPCTG00005014298 or SLC27A5. PMID 11023036, 12739169, 12856180, 12883891, 1554704, 18021224, 4553030, 793184, 8725559, 8781017.
- linoleate [lysosome] → linoleate [endoplasmic reticulum]. Vesicular Transport, no gene assigned. PMID 11023036, 12739169, 12856180, 12883891, 1554704, 18021224, 4553030, 793184, 8725559, 8781017.
- lanosterol [endoplasmic reticulum] → lanosterol [peroxisome]. Postulated Transport Reaction, no gene assigned. PMID 11023036, 12739169, 12856180, 12883891, 1554704, 18021224, 4553030, 793184, 8725559, 8781017.
- choloyl-CoA [endoplasmic reticulum] ⇌ choloyl-CoA [cytosol]. Postulated Transport Reaction, no gene assigned. PMID 10884298, 6469982.
- choloyl-CoA [cytosol] ⇌ choloyl-CoA [peroxisome]. HMR_1656, no gene assigned. PMID 10884298, 6469982.
- choloyl-CoA [cytosol] + H+ [inner mitochondria] → choloyl-CoA [mitochondria] + H+ [mitochondria]. HMR 7758, encoded by DBI.
- 25(R)DHCA-CoA [endoplasmic reticulum] + ATP [endoplasmic reticulum] + H2O [endoplasmic reticulum] → 25(R)DHCA-CoA [peroxisome] + ADP [endoplasmic reticulum] + H+ [endoplasmic reticulum] + Pi [endoplasmic reticulum]. Postulated Transport Reaction, no gene assigned. PMID 12543708, 17034878.
- ATP [peroxisome] + H2O [peroxisome] + taurocholate [peroxisome] → ADP [peroxisome] + H+ [peroxisome] + Pi [peroxisome] + taurocholate [extracellular]. Vesicular Transport, no gene assigned. PMID 12663868, 14716480, 15209530, 15297262, 1599411, 17416343, 9068608.
- 3alpha,7alpha-dihydroxy-5beta-cholest-24-enoyl-CoA [mitochondria] ⇌ 3alpha,7alpha-dihydroxy-5beta-cholest-24-enoyl-CoA [cytosol]. Postulated Transport Reaction, no gene assigned. PMID 10884298, 6469982.
- ATP [peroxisome] + H2O [peroxisome] + taurochenodeoxycholate [peroxisome] → ADP [peroxisome] + H+ [peroxisome] + Pi [peroxisome] + taurochenodeoxycholate [extracellular]. Vesicular Transport, no gene assigned. PMID 15297262, 17416343.
- gamma-linolenate [lysosome] → gamma-linolenate [endoplasmic reticulum]. Vesicular Transport (EC 3.1.1.13), no gene assigned. PMID 11023036, 12739169, 12856180, 12883891, 1554704, 18021224, 4553030, 793184, 8725559, 8781017.
- oleate [lysosome] → oleate [endoplasmic reticulum]. Vesicular Transport (EC 3.1.1.13), no gene assigned. PMID 11023036, 12739169, 12856180, 12883891, 1554704, 18021224, 4553030, 793184, 8725559, 8781017.
- palmitolate [lysosome] → palmitolate [endoplasmic reticulum]. Vesicular Transport (EC 3.1.1.13), no gene assigned. PMID 11023036, 12739169, 12856180, 12883891, 1554704, 18021224, 4553030, 793184, 8725559, 8781017.
- linolenate [lysosome] → linolenate [endoplasmic reticulum]. Vesicular Transport, no gene assigned. PMID 11023036, 12739169, 12856180, 12883891, 1554704, 18021224, 4553030, 793184, 8725559, 8781017.
- dihomo-gamma-linolenate [lysosome] → dihomo-gamma-linolenate [endoplasmic reticulum]. Vesicular Transport, no gene assigned. PMID 11023036, 12739169, 12856180, 12883891, 1554704, 18021224, 4553030, 793184, 8725559, 8781017.
- formaldehyde [extracellular] ⇌ formaldehyde [cytosol]. Free Diffusion (EC 4.2.1.1), no gene assigned. PMID 10938543, 11493685, 12713833, 12747791, 14640555, 17259996, 17504134, 17826101, 7011879, 7672338.
- formaldehyde [cytosol] ⇌ formaldehyde [mitochondria]. HMR_8532, no gene assigned.
- formaldehyde [cytosol] ⇌ formaldehyde [peroxisome]. HMR 3867, no gene assigned.
- formaldehyde [cytosol] ⇌ formaldehyde [lysosome]. HMR_8531, no gene assigned.
- Pi [cytosol] → Pi [extracellular]. Facilitated Diffusion (EC 4.2.1.1), no gene assigned. PMID 10938543, 11493685, 12713833, 12747791, 14640555, 17259996, 17504134, 17826101, 7011879, 7672338.
- thioredoxin [cytosol] → thioredoxin [mitochondria]. Active Transport (EC 3.4.19.9), no gene assigned. PMID 12930836, 16288981, 911815.
- palmitoleoyl-CoA [cytosol] ⇌ palmitoleoyl-CoA [mitochondria]. Postulated Transport Reaction (EC 2.3.1.86), no gene assigned.
- ATP [cytosol] + H2O [cytosol] + Gm4-Pool [cytosol] → ADP [cytosol] + H+ [cytosol] + Pi [cytosol] + Gm4-Pool [extracellular]. ATP-Binding Cassette (ABC) Tcdb:3.A.1.211.1 (EC 1.3.1.27), encoded by ABCA1. PMID 16858612.
- gamma-linolenoyl-CoA [cytosol] ⇌ gamma-linolenoyl-CoA [endoplasmic reticulum]. Utilized Transport, no gene assigned. PMID 10049700, 10574970, 11389679, 11557028, 11564694, 12824232, 12930836, 14574404, 16288981, 911815.
- dihomo-gamma-linolenoyl-CoA [cytosol] ⇌ dihomo-gamma-linolenoyl-CoA [endoplasmic reticulum]. Utilized Transport, no gene assigned. PMID 10049700, 10574970, 11389679, 11557028, 11564694, 12824232, 12930836, 14574404, 16288981, 911815.
- 1.5 Na+ [extracellular] + Pi [extracellular] ⇌ 1.5 Na+ [cytosol] + Pi [cytosol]. Phosphate Transport In/Out via Na+ Symporter, encoded by SLC20A1 or SLC20A2. PMID 12759754.
- O-acetylcarnitine [peroxisome] ⇌ O-acetylcarnitine [cytosol]. Transport of Acetylcarnitine from Peroxisomes to Cytosol, encoded by SLC25A20.
- O-acetylcarnitine [cytosol] ⇌ O-acetylcarnitine [mitochondria]. O-Acetylcarnintine Transport into Mitochondria via Diffusion (EC 3.1.3.2), encoded by SLC25A20. PMID 14598172, 977593.
- Na+ [cytosol] + O-acetylcarnitine [cytosol] ⇌ Na+ [extracellular] + O-acetylcarnitine [extracellular]. Transport of O-Acetylcarnitine, encoded by LOC102984399.
- O-acetylcarnitine [extracellular] ⇌ O-acetylcarnitine [cytosol]. Transport of Acetyl Carnitine, no gene assigned.
- 4,8-dimethylnonanoylcarnitine [peroxisome] ⇌ 4,8-dimethylnonanoylcarnitine [cytosol]. Transport of Dimethylnonanoylcarnitine from Peroxisomes to Cytosol, encoded by SLC25A20.
- (4Z,7Z,10Z,13Z,16Z)-docosapentaenoyl-CoA [cytosol] + ATP [cytosol] + H2O [cytosol] → (4Z,7Z,10Z,13Z,16Z)-docosapentaenoyl-CoA [peroxisome] + ADP [cytosol] + H+ [cytosol] + Pi [cytosol]. Transport of Docosapentenoylcoa into Peroxisomes., encoded by ABCD2 and ABCD1. PMID 18854420.
- ATP [cytosol] + H2O [cytosol] + 13-Docosenoyl Coenzyme A [cytosol] → ADP [cytosol] + H+ [cytosol] + Pi [cytosol] + 13-Docosenoyl Coenzyme A [peroxisome]. Transport of 13-Docosenoylcoa into Peroxisomes, encoded by ABCD2 and ABCD1. PMID 18854420.
- ATP [cytosol] + docosanoyl-CoA [cytosol] + H2O [cytosol] → ADP [cytosol] + docosanoyl-CoA [peroxisome] + H+ [cytosol] + Pi [cytosol]. Transport of Behenoylcoa into Peroxisomes, encoded by ABCD2 and ABCD1. PMID 18854420.
- (15Z)-tetracosenoyl-CoA [cytosol] + ATP [cytosol] + H2O [cytosol] → (15Z)-tetracosenoyl-CoA [peroxisome] + ADP [cytosol] + H+ [cytosol] + Pi [cytosol]. Transport of Nervonylcoa into Peroxisomes, encoded by ABCD2 and ABCD1. PMID 18854420.
- ATP [cytosol] + H2O [cytosol] + phytanoyl-CoA [cytosol] → ADP [cytosol] + H+ [cytosol] + phytanoyl-CoA [peroxisome] + Pi [cytosol]. Transport of Phytanoylcoa from Cytosol to Peroxisomes., encoded by ABCD3. PMID 11356164.
- (6Z,9Z,12Z,15Z)-octadecatetraenoyl-CoA [cytosol] + ATP [cytosol] + H2O [cytosol] → ADP [cytosol] + H+ [cytosol] + Pi [cytosol] + (6Z,9Z,12Z,15Z)-octadecatetraenoyl-CoA [peroxisome]. Transport of Stearidonylcoa into Peroxisomes., encoded by ABCD1.
- H+ [extracellular] + D-alanyl-D-alanine [extracellular] → H+ [cytosol] + D-alanyl-D-alanine [cytosol]. Transport of Alanylalanine by the Apical Pept1 Amino Acid Transporters, encoded by SLC15A1. PMID 7858848, 14965252, 14977407, 10330047.
- H+ [extracellular] + carnosine [extracellular] → carnosine [cytosol] + H+ [cytosol]. Transport of L-Carnosine by the Apical Pept1 Amino Acid Transporters, encoded by SLC15A1. PMID 7858848, 14965252, 14977407, 10330047.
- carnosine [extracellular] ⇌ carnosine [cytosol]. Transport of Carnosine, no gene assigned.
- carnosine [lysosome] → carnosine [cytosol]. Transport of L-Carnosine by Hpt3 Or Hpt4 Peptide Transporter, encoded by SLC15A3 or LOC102980085. PMID 16289537, 12905028, 17681807.
- Glycyl-Glycine [extracellular] → Glycyl-Glycine [cytosol]. Transport of Glycyl-Glycine by the Apical Pept1 Amino Acid Transporters, encoded by SLC15A1. PMID 7858848, 14965252, 14977407, 10330047.
- H+ [extracellular] + Glycyl-Phenylalanine [extracellular] → H+ [cytosol] + Glycyl-Phenylalanine [cytosol]. Transport of Glycylphenylalanine by the Apical Pept1 Amino Acid Transporters, encoded by SLC15A1. PMID 7858848, 14965252, 14977407, 10330047.
- H+ [extracellular] + Glycylsarcosine [extracellular] → H+ [cytosol] + Glycylsarcosine [cytosol]. Transport of Glycylsarcosine by the Apical Pept1 Amino Acid Transporters, encoded by SLC15A1. PMID 7858848, 14965252, 14977407, 10330047.
- H+ [lysosome] + histidine [lysosome] → H+ [cytosol] + histidine [cytosol]. Transport of L-Histidine by Hpt3 Or Hpt4 Peptide Transporters, encoded by SLC15A3 or LOC102980085. PMID 16289537, 12905028, 17681807.
- 2 5(S)-HPETE [cytosol] ⇌ 2 5(S)-HPETE [endoplasmic reticulum]. Transport of 5-HPETE into the Enterocytes, encoded by FABP1. PMID 9555061, 9054409, 9082452.
- H+ [extracellular] + Leucyl-Glycine [extracellular] → H+ [cytosol] + Leucyl-Glycine [cytosol]. Transport of Leucylglycine by the Apical Pept1 Amino Acid Transporters, encoded by SLC15A1. PMID 7858848, 14965252, 14977407, 10330047.
- alpha-tocopherol [cytosol] + ATP [cytosol] + H2O [cytosol] → ADP [cytosol] + alpha-tocopherol [extracellular] + H+ [cytosol] + Pi [cytosol]. Efflux of Alpha-Tocopherol into the Lyphatics in Chylomicrons, encoded by ABCA1. PMID 15213020, 17320165.
- D-3-amino-isobutanoate [cytosol] ⇌ D-3-amino-isobutanoate [mitochondria]. Transport of 3Aib_D into Mitochondria, no gene assigned.
- SAH [mitochondria] ⇌ SAH [cytosol]. Diffusion of S-Adenosyl-L-Homocysteine, no gene assigned. PMID 8283303.
- ubiquinone [extracellular] ⇌ ubiquinone [cytosol]. Transport of Q10, no gene assigned.
- dATP [cytosol] → dATP [mitochondria]. Transport of dATP into Mitochondria, no gene assigned. PMID 16816105, 17403938.
- dCTP [cytosol] → dCTP [mitochondria]. Transport of dCTP into Mitochondria, no gene assigned. PMID 16816105, 17403938.
- dGTP [cytosol] → dGTP [mitochondria]. Transport of dGTP into Mitochondria, no gene assigned. PMID 16816105, 17403938.
- DHAP [mitochondria] → DHAP [cytosol]. Transport of Dihydroxyacetone Phosphate into Cytosol, no gene assigned.
- DHAP [cytosol] ⇌ DHAP [peroxisome]. HMR_4393, no gene assigned. PMID 17045662.
- DHAP [extracellular] ⇌ DHAP [cytosol]. Transport of Dihydroxyacetone Phosphate, no gene assigned.
- dTTP [cytosol] → dTTP [mitochondria]. Transport of dTTP into Mitochondria, no gene assigned. PMID 16816105, 17403938.
- H2O + FMN → Pi + riboflavin in the extracellular. Acid Phosphatase (FMN), Extracellular, encoded by ENSPCTG00005002016 or ALPI.
- riboflavin [cytosol] ⇌ riboflavin [extracellular]. HMR_6505, no gene assigned.
- ATP [cytosol] + H2O [cytosol] + riboflavin [extracellular] → ADP [cytosol] + H+ [cytosol] + Pi [cytosol] + riboflavin [cytosol]. HMR_8730, encoded by SLC52A3.
- ATP [cytosol] + H2O [cytosol] + riboflavin [cytosol] → ADP [cytosol] + H+ [cytosol] + Pi [cytosol] + riboflavin [extracellular]. Secretion of Riboflavin, encoded by SLC52A2. PMID 21854757, 20463145.
- H+ [cytosol] + K+ [extracellular] ⇌ H+ [extracellular] + K+ [cytosol]. K Transport, no gene assigned.
- NAD+ [cytosol] ⇌ NAD+ [mitochondria]. Transport of NAD into Mitochondria, no gene assigned.
- H2O + pantetheine → pantothenate + cysteamine in the extracellular. (R)-Pantetheine Amidohydrolase (EC 3.5.1.92), no gene assigned.
- O2 + cysteamine → H+ + hypotaurine in the extracellular. Cysteamine:Oxygen Oxidoreductase, Extracellular (EC 1.13.11.19), no gene assigned.
- Na+ [extracellular] + pantothenate [extracellular] → Na+ [cytosol] + pantothenate [cytosol]. HMR_4721, encoded by LOC102976226. PMID 10334869, 12603856, 17024033, 9516450.
- pantothenate [cytosol] → pantothenate [extracellular]. Release of Pantothenate, no gene assigned. PMID 21749321.
- ATP [cytosol] + H2O [cytosol] + 2 Na+ [extracellular] + pantothenate [extracellular] → ADP [cytosol] + H+ [cytosol] + 2 Na+ [cytosol] + pantothenate [cytosol] + Pi [cytosol]. HMR_8930, encoded by LOC102976226.
- pantothenate [extracellular] ⇌ pantothenate [cytosol]. Transport of (R)-Pantothenate, no gene assigned.
- 2 Na+ [extracellular] + pantothenate [extracellular] → 2 Na+ [cytosol] + pantothenate [cytosol]. HMR_9607, encoded by LOC102976226.
- ATP [cytosol] + H2O [cytosol] + Na+ [extracellular] + pantothenate [extracellular] → ADP [cytosol] + H+ [cytosol] + Na+ [cytosol] + pantothenate [cytosol] + Pi [cytosol]. Pantothenate Sodium Symporter Ii, encoded by LOC102976226. PMID 10329687, 10334869, 12646417, 15561972, 9516450.
- PPi [cytosol] ⇌ PPi [mitochondria]. Diphopshate Transporter, Mitochondrial, no gene assigned.
- ATP + H+ + phosphopantetheine ⇌ PPi + dephospho-CoA in the extracellular. Phosphopantetheine Adenylyltransferase, Extracellular (EC 2.7.7.3), no gene assigned.
- ubiquinol [cytosol] ⇌ ubiquinol [extracellular]. Transport of Ubiquinol into Lymph, no gene assigned. PMID 17482886.
- S-Sulfo-L-Cysteine [cytosol] ⇌ S-Sulfo-L-Cysteine [extracellular]. Secretion of Sulfocysteine into Extracellular Space, no gene assigned. PMID 2621485.
- ubiquinol [mitochondria] ⇌ ubiquinol [cytosol]. Transport of Ubiquinol into Cytosol, no gene assigned.
- ubiquinone [cytosol] ⇌ ubiquinone [mitochondria]. Transport of Ubiquinone into Mitochondria, no gene assigned.
- 4-hydroxyphenylpyruvate [extracellular] ⇌ 4-hydroxyphenylpyruvate [cytosol]. Transport of 3- (4-Hydroxyphenyl)Pyruvate, no gene assigned.
- 4-hydroxyphenylpyruvate [cytosol] + H+ [cytosol] ⇌ 4-hydroxyphenylpyruvate [mitochondria] + H+ [mitochondria]. HMR_6781, no gene assigned.
- 3-methyl-2-oxobutyrate [extracellular] ⇌ 3-methyl-2-oxobutyrate [cytosol]. Transport of 3-Methyl-2-Oxobutanoate, no gene assigned.
- 3-methyl-2-oxobutyrate [cytosol] ⇌ 3-methyl-2-oxobutyrate [mitochondria]. HMR_3746, no gene assigned.
- 3-methyl-2-oxobutyrate [cytosol] + H+ [cytosol] → 3-methyl-2-oxobutyrate [mitochondria] + H+ [mitochondria]. 3-Methyl-2-Oxobutanoate Mitochondrial Transport via Proton Symport, no gene assigned. PMID 8428987.
- 2-oxo-3-methylvalerate [extracellular] ⇌ 2-oxo-3-methylvalerate [cytosol]. Transport of 3-Methyl-2-Oxopentanoate, no gene assigned.
- 2-oxo-3-methylvalerate [cytosol] + H+ [cytosol] → 2-oxo-3-methylvalerate [mitochondria] + H+ [mitochondria]. HMR_8093, no gene assigned.
- 4-methyl-2-oxopentanoate [extracellular] ⇌ 4-methyl-2-oxopentanoate [cytosol]. Transport of 4-Methyl-2-Oxopentanoate, no gene assigned.
- 4-methyl-2-oxopentanoate [cytosol] + H+ [cytosol] → 4-methyl-2-oxopentanoate [mitochondria] + H+ [mitochondria]. HMR_8099, no gene assigned.
- 5-methylthioadenosine [extracellular] ⇌ 5-methylthioadenosine [cytosol]. Transport of 5-S-Methyl-5-Thioadenosine, no gene assigned.
- 2 Na+ [extracellular] + 5-oxoproline [extracellular] ⇌ 5-oxoproline [cytosol] + 2 Na+ [cytosol]. Transport of 5-Oxoprolinate, no gene assigned.
- SAH [extracellular] ⇌ SAH [cytosol]. Transport of S-Adenosyl-L-Homocysteine, no gene assigned.
- AICAR [extracellular] ⇌ AICAR [cytosol]. Transport of 5-Amino-1- (5-Phospho-D-Ribosyl)Imidazole-4-Carboxamide (EC 1.1.1.44), no gene assigned.
- anthranilate [extracellular] ⇌ anthranilate [cytosol]. Transport of Anthranilate, no gene assigned.
- N-carbamoyl-L-aspartate [extracellular] ⇌ N-carbamoyl-L-aspartate [cytosol]. Transport of N-Carbamoyl-L-Aspartate, no gene assigned.
- Na+ [extracellular] + glyceraldehyde [extracellular] ⇌ glyceraldehyde [cytosol] + Na+ [cytosol]. Transport of Glyceraldehyde, no gene assigned.
- 3-hydroxyanthranilate [extracellular] ⇌ 3-hydroxyanthranilate [cytosol]. Transport of 3-Hydroxyanthranilate, no gene assigned.
- 2-phospho-D-glycerate [extracellular] ⇌ 2-phospho-D-glycerate [cytosol]. Transport of 2-Phospho-D-Glycerate, no gene assigned.
- phosphocholine [extracellular] ⇌ phosphocholine [cytosol]. Transport of Choline Phosphate, no gene assigned.
- phosphocholine [cytosol] ⇌ phosphocholine [lysosome]. HMR_8244, no gene assigned.
- phosphocholine [cytosol] ⇌ phosphocholine [Golgi apparatus]. HMR_8243, no gene assigned.
- phosphocholine [cytosol] ⇌ phosphocholine [nucleus]. Choline Phosphate Intracellular Transport, no gene assigned.
- L-cystathionine [extracellular] ⇌ L-cystathionine [cytosol]. Transport of Cystine, no gene assigned.
- L-cystathionine [cytosol] ⇌ L-cystathionine [mitochondria]. HMR_3921, no gene assigned.
- dCMP [extracellular] ⇌ dCMP [cytosol]. Transport of dCMP, no gene assigned.
- dCMP [cytosol] ⇌ dCMP [lysosome]. HMR_8490, no gene assigned.
- dCMP [mitochondria] ⇌ dCMP [cytosol]. DCMPtm, no gene assigned.
- dimethylglycine [extracellular] ⇌ dimethylglycine [cytosol]. Transport of Dimethylglycine, no gene assigned.
- dimethylglycine [cytosol] ⇌ dimethylglycine [mitochondria]. HMR_8438, no gene assigned.
- fumarate [extracellular] ⇌ fumarate [cytosol]. Transport of Fumarate, no gene assigned.
- sn-glycerol-3-PC [extracellular] ⇌ sn-glycerol-3-PC [cytosol]. Transport of Glycerophosphocholine, no gene assigned.
- glucuronate [extracellular] ⇌ glucuronate [cytosol]. Transport of D-Glucuronate, no gene assigned.
- glucuronate [cytosol] + H+ [cytosol] ⇌ glucuronate [lysosome] + H+ [lysosome]. HMR_8887, encoded by SLC17A5.
- glucuronate [cytosol] → glucuronate [endoplasmic reticulum]. HMR_8886, no gene assigned.
- xanthine [extracellular] ⇌ xanthine [cytosol]. Transport of Xanthine, no gene assigned.
- xanthine [cytosol] ⇌ xanthine [peroxisome]. HMR_4647, no gene assigned.
- xanthosine-5-phosphate [extracellular] ⇌ xanthosine-5-phosphate [cytosol]. Transport of XMP, no gene assigned.
- xanthosine [extracellular] ⇌ xanthosine [cytosol]. Transport of Xanthosine, no gene assigned.
- 3-phospho-D-glycerate [extracellular] ⇌ 3-phospho-D-glycerate [cytosol]. Transport of 3-Phospho-D-Glycerate, no gene assigned.
- 3-phospho-D-glycerate [cytosol] ⇌ 3-phospho-D-glycerate [mitochondria]. HMR_4367, no gene assigned. PMID 4358819.
- UDP-glucuronate [extracellular] ⇌ UDP-glucuronate [cytosol]. Transport of UDP-Glucuronate, no gene assigned.
- UDP-glucuronate [cytosol] + UDP-N-acetylglucosamine [cytosol] → 2 H+ [cytosol] + hyaluronan biosynthesis, precursor 1 [extracellular] + 2 UDP [cytosol]. HMR_7568 (EC 2.4.1.212), encoded by HAS1 or HAS2 or HAS3.
- hyaluronan biosynthesis, precursor 1 [extracellular] + UDP-glucuronate [cytosol] + UDP-N-acetylglucosamine [cytosol] → 2 H+ [cytosol] + hyaluronate [extracellular] + 2 UDP [cytosol]. HMR_7569 (EC 2.4.1.212), encoded by HAS1 or HAS2 or HAS3.
- hyaluronate [extracellular] → hyaluronate [lysosome]. HMR_7570, no gene assigned.
- IMP [extracellular] ⇌ IMP [cytosol]. Transport of IMP, no gene assigned.
- sn-glycerol-3-phosphate [extracellular] ⇌ sn-glycerol-3-phosphate [cytosol]. Transport of Glycerophosphoric Acid, no gene assigned.
- Pi [mitochondria] + sn-glycerol-3-phosphate [cytosol] → Pi [cytosol] + sn-glycerol-3-phosphate [mitochondria]. HMR_6389, encoded by SLC37A1. PMID 12811562.
- sn-glycerol-3-phosphate [cytosol] → sn-glycerol-3-phosphate [mitochondria]. HMR_8891, no gene assigned.
- sn-glycerol-3-phosphate [cytosol] ⇌ sn-glycerol-3-phosphate [peroxisome]. HMR_5414, no gene assigned. PMID 17045662.
- Glycerol 2-Phosphate ⇌ sn-glycerol-3-phosphate in the cytosol. Formation of Glycerol-3-Phosphate (EC 3.1.1.4), no gene assigned. PMID 182119, 3829393.
- nicotinate ribonucleotide [extracellular] ⇌ nicotinate ribonucleotide [cytosol]. Transport of Nicotinate D-Ribonucleotide, no gene assigned.
- nicotinate ribonucleotide [cytosol] ⇌ nicotinate ribonucleotide [nucleus]. HMR_4275, no gene assigned.
- orotidine-5-phosphate [extracellular] ⇌ orotidine-5-phosphate [cytosol]. Transport of Orotidylic Acid, no gene assigned.
- ATP [cytosol] + H2O [cytosol] + heme [cytosol] → ADP [cytosol] + H+ [cytosol] + heme [extracellular] + Pi [cytosol]. Heme Transport by ABCg2, encoded by ABCG2.
- argininosuccinate [cytosol] → argininosuccinate [extracellular]. Transport of L-Arginosuccinic Acid, no gene assigned.
- azelaic acid [cytosol] ⇌ azelaic acid [extracellular]. Transport of Azelaic Acid (C08261, Azelate), Extracellular, no gene assigned.
- 3-Methyl-Thio-Propionate [cytosol] → 3-Methyl-Thio-Propionate [extracellular]. Secretion of 3-Methyl-Thio-Propionate (EC 3.1.1.3), no gene assigned. PMID 3899101, 3085650, 1770796, 3689352.
- H+ [cytosol] + Phenyllactate [cytosol] ⇌ H+ [extracellular] + Phenyllactate [extracellular]. Transport of Phenyl Lactate (EC 3.1.1.4), no gene assigned.
- 21-hydroxypregnenolone [cytosol] + ATP [cytosol] + H2O [cytosol] → ADP [cytosol] + H+ [cytosol] + Pi [cytosol] + 21-hydroxypregnenolone [extracellular]. Transport of 21-Hydroxypregnenolone, Active Transport (EC 3.1.1.4), no gene assigned.
- 21-hydroxypregnenolone [cytosol] ⇌ 21-hydroxypregnenolone [extracellular]. Transport of 21-Hydroxypregnenolone, Diffusion (EC 3.1.1.4), no gene assigned.
- 4-hydroxyphenyllactate [cytosol] + H+ [cytosol] ⇌ H+ [extracellular] + 4-hydroxyphenyllactate [extracellular]. Transport of 3- (4-Hydroxyphenyl)Lactate (EC 3.1.1.4), no gene assigned.
- 3-(3-Hydroxy-Phenyl)Propionate Hydroxy Derivative Glucuronide [cytosol] ⇌ 3-(3-Hydroxy-Phenyl)Propionate Hydroxy Derivative Glucuronide [extracellular]. Transport of 3- (3-Hydroxy-Phenyl)Propionate Hydroxy Derivative Glucuronide into Urine (EC 3.1.1.4), no gene assigned. PMID 11375750.
- hydracrylate [cytosol] ⇌ hydracrylate [extracellular]. Transpot of 3-Hydroxypropionate (EC 3.1.1.4), no gene assigned.
- 3-methoxytyramine [cytosol] ⇌ 3-methoxytyramine [extracellular]. Transport of 3-Methoxytyramine, Diffusion (EC 3.1.1.4), no gene assigned.
- 3-ureidoisobutyrate [cytosol] ⇌ 3-ureidoisobutyrate [extracellular]. Transport of 3-Ureidoisobutyrate, Diffusion (EC 3.1.1.4), no gene assigned.
- 4-acetamidobutanoate [extracellular] ⇌ 4-acetamidobutanoate [cytosol]. Diffusion of 4-Acetamidobutanoate (EC 3.1.1.4), no gene assigned.
- gamma-butyrobetaine [cytosol] + Na+ [cytosol] ⇌ Na+ [extracellular] + gamma-butyrobetaine [extracellular]. Transport of 4- (Trimethylammonio)Butanoate, Sodium Symport (EC 3.1.1.4), no gene assigned.
- gamma-butyrobetaine [cytosol] + H+ [cytosol] ⇌ H+ [extracellular] + gamma-butyrobetaine [extracellular]. Transport of 4- (Trimethylammonio)Butanoate, Proton Symport (EC 3.1.1.4), no gene assigned.
- 5,6-Dihydrouracil [cytosol] + Na+ [cytosol] ⇌ Na+ [extracellular] + 5,6-Dihydrouracil [extracellular]. Transport of 5, 6-Dihydrouracil, Sodium Symport (EC 3.1.1.4), no gene assigned.
- 5,6-Dihydrouracil [cytosol] ⇌ 5,6-Dihydrouracil [extracellular]. Transport of 5, 6-Dihydrouracil, Diffusion (EC 3.1.1.4), no gene assigned.
- 5(S)-HPETE [cytosol] + ATP [cytosol] + H2O [cytosol] → ADP [cytosol] + H+ [cytosol] + Pi [cytosol] + 5(S)-HPETE [extracellular]. Transport of 5(S)-HPETE, Active Transport (EC 3.1.1.4), no gene assigned. PMID 9831619, 5555776, 23104810.
- 5(S)-HPETE [cytosol] ⇌ 5(S)-HPETE [extracellular]. Transport of 5(S)-HPETE, Diffusion (EC 3.1.1.4), no gene assigned.
- D-Arabitol [extracellular] ⇌ D-Arabitol [cytosol]. D-Arabitol Transport via Diffusion (EC 3.1.1.4), no gene assigned.
- H+ [extracellular] + D-Arabitol [extracellular] ⇌ H+ [cytosol] + D-Arabitol [cytosol]. D-Arabitol Transport in via Proton Symporter (EC 3.1.1.4), no gene assigned.
- N-acetyl-L-glutamate [cytosol] ⇌ N-acetyl-L-glutamate [extracellular]. Transport of N-Acetyl-L-Glutamate, Diffusion (EC 3.1.1.4), no gene assigned.
- Acetyl-Glycine [mitochondria] ⇌ Acetyl-Glycine [cytosol]. Intra-Cellular Transport of Acetyl-Glycine (EC 3.1.1.4), no gene assigned. PMID 24816252.
- Acetyl-Glycine [cytosol] ⇌ Acetyl-Glycine [extracellular]. Extracellular Transport of Acetyl-Glycine (EC 3.1.1.4), no gene assigned. PMID 24816252.
- Acetyl-L-Lysine [mitochondria] ⇌ Acetyl-L-Lysine [cytosol]. Intracellular Transport of Acetyl-Lysine (EC 3.1.1.4), no gene assigned.
- Acetyl-L-Lysine [cytosol] ⇌ Acetyl-L-Lysine [extracellular]. Transport of Acetyl-Lysine, Extracellular (EC 3.1.1.4), no gene assigned.
- N-acetylornithine [cytosol] ⇌ N-acetylornithine [extracellular]. Diffusion of N(2)-Acetyl-L-Ornithine (EC 3.1.1.4), no gene assigned.
- Acetyl-Threonine [mitochondria] ⇌ Acetyl-Threonine [cytosol]. Intra-Cellular Transport of Acetyl-Threonine (EC 3.1.1.4), no gene assigned. PMID 24816252.
- Acetyl-Threonine [cytosol] ⇌ Acetyl-Threonine [extracellular]. Extracellular Transport of Acetyl-Threonine (EC 3.1.1.4), no gene assigned. PMID 24816252.